# One carbon pool by folate - Niallia taxi
KEGG pathway ntx00670
Organism: Niallia taxi (Prokaryotes > Bacteria > Bacilli > Niallia)
Derived from the reference map by orthology, which does not show that the pathway is active here.
Class: Metabolism > Metabolism of cofactors and vitamins

C1-unit interconversion, prokaryotes (module M00140, complete in this genome)
Step 1: Tetrahydrofolate <=> 5,10-Methylenetetrahydrofolate. 5,10-Methylenetetrahydrofolate + Glycine + H2O <=> Tetrahydrofolate + L-Serine (R00945, EC 2.1.2.1). Catalysed by glycine hydroxymethyltransferase: NQZ71_03450.
Step 2: 5,10-Methylenetetrahydrofolate <=> 5,10-Methenyltetrahydrofolate. 5,10-Methylenetetrahydrofolate + NADP+ <=> 5,10-Methenyltetrahydrofolate + NADPH (R01220, EC 1.5.1.5). Catalysed by methylenetetrahydrofolate dehydrogenase (NADP+) / methenyltetrahydrofolate cyclohydrolase: NQZ71_10060.
Step 3: 5,10-Methenyltetrahydrofolate <=> 10-Formyltetrahydrofolate. 5,10-Methenyltetrahydrofolate + H2O <=> 10-Formyltetrahydrofolate + H+ (R01655, EC 3.5.4.9). Catalysed by methylenetetrahydrofolate dehydrogenase (NADP+) / methenyltetrahydrofolate cyclohydrolase: NQZ71_10060.
Step 4: 10-Formyltetrahydrofolate <=> Tetrahydrofolate. Tetrahydrofolate + Formate + ATP <=> ADP + Orthophosphate + 10-Formyltetrahydrofolate (R00943, EC 6.3.4.3). Catalysed by formate--tetrahydrofolate ligase: NQZ71_09620.

Further reactions
* L-Cystathionine => L-Cysteine. L-Cystathionine + H2O <=> L-Cysteine + Ammonia + 2-Oxobutanoate (R01001, EC 4.4.1.1). Catalysed by cystathionine gamma-lyase / homocysteine desulfhydrase: NQZ71_07960.
* L-Methionine => S-Adenosyl-L-methionine. Orthophosphate + Diphosphate + S-Adenosyl-L-methionine <=> ATP + L-Methionine + H2O (R00177, EC 2.5.1.6). Catalysed by S-adenosylmethionine synthetase: metK (NQZ71_06570).
* 5-Methyltetrahydrofolate <=> Tetrahydrofolate. 5-Methyltetrahydrofolate + L-Homocysteine <=> Tetrahydrofolate + L-Methionine (R00946, EC 2.1.1.13). Catalysed by methionine synthase / methylenetetrahydrofolate reductase (NADH): NQZ71_24300.
* Tetrahydrofolate <=> 5,10-Methylenetetrahydrofolate. [Protein]-S8-aminomethyldihydrolipoyllysine + Tetrahydrofolate <=> Dihydrolipoylprotein + 5,10-Methylenetetrahydrofolate + Ammonia (R04125, EC 2.1.2.10). Catalysed by glycine cleavage system T protein (aminomethyltransferase): gcvT (NQZ71_08555).
* 5,10-Methylenetetrahydrofolate <=> Dihydrofolate. dUMP + 5,10-Methylenetetrahydrofolate <=> Dihydrofolate + dTMP (R02101, EC 2.1.1.45). Catalysed by thymidylate synthase: NQZ71_09750, thyA (NQZ71_21880).
* Dihydrofolate <=> Tetrahydrofolate. Tetrahydrofolate + NAD+ <=> Dihydrofolate + NADH + H+ (R00936, EC 1.5.1.3). Catalysed by dihydrofolate reductase: NQZ71_09755; dihydrofolate reductase (trimethoprim resistance protein): dfr (NQZ71_21885).
* Dihydrofolate <=> Tetrahydrofolate. Tetrahydrofolate + NADP+ <=> Dihydrofolate + NADPH + H+ (R00939, EC 1.5.1.3). Catalysed by dihydrofolate reductase: NQZ71_09755; dihydrofolate reductase (trimethoprim resistance protein): dfr.
* 5,10-Methylenetetrahydrofolate => 5-Methyltetrahydrofolate. 5-Methyltetrahydrofolate + NAD+ <=> 5,10-Methylenetetrahydrofolate + NADH + H+ (R07168, EC 1.5.1.54). Catalysed by methionine synthase / methylenetetrahydrofolate reductase (NADH): NQZ71_24300.
* 5,10-Methenyltetrahydrofolate => Folinic acid. Folinic acid <=> 5,10-Methenyltetrahydrofolate + H2O (R02300, EC 2.1.2.10). Catalysed by glycine cleavage system T protein (aminomethyltransferase): gcvT.
* Folinic acid => 5,10-Methenyltetrahydrofolate. ATP + Folinic acid + H+ <=> ADP + Orthophosphate + 5,10-Methenyltetrahydrofolate (R02301, EC 6.3.3.2). Catalysed by 5-formyltetrahydrofolate cyclo-ligase: NQZ71_08435.
* 5,10-Methenyltetrahydrofolate => Tetrahydrofolate. 5'-Phosphoribosylglycinamide + 5,10-Methenyltetrahydrofolate + H2O <=> 5'-Phosphoribosyl-N-formylglycinamide + Tetrahydrofolate (R04326, EC 2.1.2.2). Catalysed by phosphoribosylglycinamide formyltransferase 1: purN (NQZ71_00270).
* 10-Formyltetrahydrofolate <=> Tetrahydrofolate. 10-Formyltetrahydrofolate + 5'-Phosphoribosylglycinamide <=> Tetrahydrofolate + 5'-Phosphoribosyl-N-formylglycinamide (R04325, EC 2.1.2.2). Catalysed by phosphoribosylglycinamide formyltransferase 1: purN.
* 10-Formyltetrahydrofolate <=> Tetrahydrofolate. 10-Formyltetrahydrofolate + 1-(5'-Phosphoribosyl)-5-amino-4-imidazolecarboxamide <=> Tetrahydrofolate + 1-(5'-Phosphoribosyl)-5-formamido-4-imidazolecarboxamide (R04560, EC 2.1.2.3). Catalysed by phosphoribosylaminoimidazolecarboxamide formyltransferase / IMP cyclohydrolase: purH (NQZ71_00265).
* L-Homocysteine => L-Methionine. S-Methyl-L-methionine + L-Homocysteine <=> 2 L-Methionine (R11063, EC 2.1.1.10). Catalysed by homocysteine S-methyltransferase: mmuM (NQZ71_22085).
* Folate => Tetrahydrofolate. Tetrahydrofolate + 2 NAD+ <=> Folate + 2 NADH + 2 H+ (R00937, EC 1.5.1.3). Catalysed by dihydrofolate reductase: NQZ71_09755; dihydrofolate reductase (trimethoprim resistance protein): dfr.
* Folate => Tetrahydrofolate. Tetrahydrofolate + 2 NADP+ <=> Folate + 2 NADPH + 2 H+ (R00940, EC 1.5.1.3). Catalysed by dihydrofolate reductase: NQZ71_09755; dihydrofolate reductase (trimethoprim resistance protein): dfr.
* Folate <=> Dihydrofolate. Dihydrofolate + NAD+ <=> Folate + NADH + H+ (R02235, EC 1.5.1.3). Catalysed by dihydrofolate reductase: NQZ71_09755; dihydrofolate reductase (trimethoprim resistance protein): dfr.
* Folate <=> Dihydrofolate. Dihydrofolate + NADP+ <=> Folate + NADPH + H+ (R02236, EC 1.5.1.3). Catalysed by dihydrofolate reductase: NQZ71_09755; dihydrofolate reductase (trimethoprim resistance protein): dfr.

Other genes on the map
* gcvPA (NQZ71_08560): aminomethyl-transferring glycine dehydrogenase subunit GcvPA [K00282; EC 1.4.4.2]
* gcvPB (NQZ71_08565): aminomethyl-transferring glycine dehydrogenase subunit GcvPB [K00283; EC 1.4.4.2]
* lpdA (NQZ71_08795): dihydrolipoyl dehydrogenase [K00382; EC 1.8.1.4]
* lpdA (NQZ71_11450): dihydrolipoyl dehydrogenase [K00382; EC 1.8.1.4]
* lpdA (NQZ71_15580): dihydrolipoyl dehydrogenase [K00382; EC 1.8.1.4]
* gcvH (NQZ71_05790): glycine cleavage system protein GcvH [K02437]

Compounds on the reference map, across all species
ATP; S-Adenosyl-L-methionine; S-Adenosyl-L-homocysteine; Glycine; L-Serine; L-Methionine; L-Cysteine; Tetrahydrofolate; Choline; 5,10-Methylenetetrahydrofolate; L-Homocysteine; Adenosine; Sarcosine; 10-Formyltetrahydrofolate; dTMP; dUMP; Dihydrofolate; 5-Methyltetrahydrofolate; 5,10-Methenyltetrahydrofolate; Folate; Betaine aldehyde; 5-Formiminotetrahydrofolate; Betaine; N,N-Dimethylglycine; L-Cystathionine; Folinic acid

Modules complete in this genome
* Tetrahydrofolate biosynthesis, GTP => THF (M00126)
* C1-unit interconversion, prokaryotes (M00140)
* Glycine cleavage system (M00621)

Related pathways
* Glycine, serine and threonine metabolism; Cysteine and methionine metabolism; Folate biosynthesis
